MapMan bin: Phytohormone action > abscisic acid > perception and signalling > receptor activities > cytoplasm-localized receptor complex > regulatory phosphatase component
Species: Malus domestica
Database: MapMan bin assignment (PLAZA 5.0)
Identifier: 11.1.2.1.1.2
Parent bin: Phytohormone action > abscisic acid > perception and signalling > receptor activities > cytoplasm-localized receptor complex

Genes assigned to this bin (6):
MD02G1084600, MD08G1066300, MD09G1188000, MD15G1054500, MD15G1212000, MD17G1172400
